Organism: Halalkalibacter nanhaiisediminis. Proteins placed by automatic annotation (unreviewed entries).

Member: purine-nucleoside phosphorylase (EC 2.4.2.1). Genes: IQ10_01308 (A0A562QMK8), IQ10_01307 (A0A562QPJ0)
  a purine 2'-deoxy-D-ribonucleoside + phosphate = a purine nucleobase + 2-deoxy-alpha-D-ribose 1-phosphate [RHEA:36431]

Pathway: purine nucleoside salvage (purine metabolism) in Halalkalibacter nanhaiisediminis.
